A KEGG organism pathway
Organism: Methylocaldum szegediense (Prokaryotes > Bacteria > other Gammaproteobacteria > Methylocaldum)
Projected from a reference pathway through KEGG orthologs, so not all of it need apply to this organism.

Reactions
Succinate + Quinone => Fumarate + Hydroquinone. Quinone + Succinate <=> Hydroquinone + Fumarate (R02164, EC 1.3.5.1). Catalysed by succinate dehydrogenase flavoprotein subunit: sdhA (MSZNOR_4433); succinate dehydrogenase iron-sulfur subunit: sdhB (MSZNOR_4434); succinate dehydrogenase cytochrome b subunit: MSZNOR_4431; succinate dehydrogenase membrane anchor subunit: MSZNOR_4432.
Ubiquinone + NADH + H+ => Ubiquinol + NAD+. Ubiquinone + NADH + H+ + 4 H+ <=> Ubiquinol + NAD+ + 4 H+ (R11945, EC 7.1.1.2). Catalysed by NADH-quinone oxidoreductase subunit A: nuoA (MSZNOR_2452); NADH-quinone oxidoreductase subunit B: nuoB (MSZNOR_2451); NADH-quinone oxidoreductase subunit E: nuoE (MSZNOR_2449); NADH-quinone oxidoreductase subunit F: nuoF (MSZNOR_2448); NADH-quinone oxidoreductase subunit G: nuoG (MSZNOR_2447); NADH-quinone oxidoreductase subunit H: nuoH (MSZNOR_2446); NADH-quinone oxidoreductase subunit I: nuoI (MSZNOR_2445); NADH-quinone oxidoreductase subunit J: nuoJ (MSZNOR_2444); NADH-quinone oxidoreductase subunit K: nuoK (MSZNOR_2443); NADH-quinone oxidoreductase subunit L: nuoL (MSZNOR_2442); NADH-quinone oxidoreductase subunit M: MSZNOR_0522, MSZNOR_0523, ndhD (MSZNOR_0526), nuoM (MSZNOR_2441); NADH-quinone oxidoreductase subunit N: nuoN (MSZNOR_2440); NADH-quinone oxidoreductase subunit C/D: nuoC (MSZNOR_2450).

Other genes on the map
MSZNOR_2745: NADH dehydrogenase FAD-containing subunit [K03885; EC 1.6.5.9]
ndh (MSZNOR_4977): NADH:quinone oxidoreductase II [K03885; EC 1.6.5.9]
petA (MSZNOR_2030): Ubiquinol-cytochrome c reductase iron-sulfur subunit [K00411; EC 7.1.1.8]
petB (MSZNOR_2029): Cytochrome b [K00412]
petC (MSZNOR_2028): Cytochrome c1 [K00413]
cyoE (MSZNOR_2238): Protoheme IX farnesyltransferase [K02257; EC 2.5.1.141]
MSZNOR_1786: cytochrome c oxidase subunit III [K02276; EC 7.1.1.9]
MSZNOR_2187: cytochrome c oxidase subunit III [K02276; EC 7.1.1.9]
ctaD (MSZNOR_1785): Cytochrome c oxidase subunit 1 [K02274; EC 7.1.1.9]
ctaD (MSZNOR_2190): putative cytochrome c oxidase subunit 1 [K02274; EC 7.1.1.9]
MSZNOR_3142: Cytochrome c oxidase subunit 1 [K02274; EC 7.1.1.9]
MSZNOR_0236: cytochrome c oxidase subunit I+III [K15408; EC 7.1.1.9]
MSZNOR_0238: cytochrome c oxidase subunit II [K02275; EC 7.1.1.9]
MSZNOR_1784: cytochrome c oxidase subunit II [K02275; EC 7.1.1.9]
MSZNOR_2191: cytochrome c oxidase subunit II [K02275; EC 7.1.1.9]
MSZNOR_3143: Cytochrome c oxidase subunit II [K02275; EC 7.1.1.9]
MSZNOR_2188: cytochrome c oxidase assembly protein subunit 11 [K02258]
MSZNOR_3857: cytochrome c oxidase assembly protein subunit 15 [K02259; EC 1.17.99.9]
MSZNOR_1571: cytochrome bd ubiquinol oxidase subunit I [K00425; EC 7.1.1.7]
MSZNOR_1572: cytochrome bd ubiquinol oxidase subunit II [K00426; EC 7.1.1.7]
atpA (MSZNOR_3028): ATP synthase F1 complex subunit alpha [K02111; EC 7.1.2.2, 7.2.2.1]
atpA (MSZNOR_4576): ATP synthase subunit alpha 2 [K02111; EC 7.1.2.2, 7.2.2.1]
atpD (MSZNOR_0751): ATP synthase subunit beta [K02112; EC 7.1.2.2, 7.2.2.1]
atpD (MSZNOR_3026): ATP synthase F1 complex subunit beta [K02112; EC 7.1.2.2, 7.2.2.1]
atpG (MSZNOR_3027): ATP synthase F1 complex subunit gamma [K02115]
MSZNOR_4577: F-type H+-transporting ATPase subunit gamma [K02115]
atpH (MSZNOR_3029): ATP synthase subunit delta [K02113]
atpC (MSZNOR_3025): ATP synthase F1 complex subunit epsilon [K02114]
MSZNOR_4571: ATP synthase F1 sector epsilon subunit [K02114]
atpB (MSZNOR_3032): ATP synthase Fo complex subunit a [K02108]
atpB (MSZNOR_4573): ATP synthase subunit a 1 [K02108]
atpF (MSZNOR_3030): ATP synthase Fo complex subunit b [K02109]
atpF (MSZNOR_4575): ATP synthase subunit b 2 [K02109]
atpE (MSZNOR_3031): ATP synthase subunit c [K02110]
atpE (MSZNOR_4574): ATP synthase subunit c 2 [K02110]
ppa (MSZNOR_3155): inorganic pyrophosphatase [K01507; EC 3.6.1.1]
ppk (MSZNOR_4620): Polyphosphate kinase [K00937; EC 2.7.4.1]

Compounds on the reference map, across all species
H2O; ATP; NAD+; NADH; Oxygen; ADP; Orthophosphate; Diphosphate; Succinate; H+; Fumarate; Triphosphate

Name of this pathway: Oxidative phosphorylation - Methylocaldum szegediense
KEGG pathway msze00190
Class: Metabolism > Energy metabolism

Modules complete in this genome
NADH:quinone oxidoreductase, prokaryotes (M00144)
Succinate dehydrogenase, prokaryotes (M00149)
Cytochrome bc1 complex respiratory unit (M00151)
Cytochrome c oxidase, prokaryotes (M00155)
F-type ATPase, prokaryotes and chloroplasts (M00157)
